Csa12g081670 targets
Camelina sativa, PlantRegMap

Method: promoter motif matches that lie in conserved elements or pass the FunTFBS conservation filter

Targets with a functional binding site (FunTFBS) (37):
Csa01g020430, Csa01g023220, Csa01g023890, Csa01g039790, Csa02g049450, Csa02g061280, Csa03g056740, Csa04g028510, Csa05g024200, Csa06g035460, Csa06g051290, Csa07g017060, Csa08g002340, Csa08g010630, Csa08g011800, Csa09g078150, Csa09g086610, Csa09g096160, Csa10g022530, Csa11g014960, Csa11g031190, Csa13g050660, Csa14g035510, Csa14g049680, Csa14g067780,
Csa15g001560, Csa15g009980, Csa15g063170, Csa16g053400, Csa17g027310, Csa17g028730, Csa17g093270, Csa17g099020, Csa18g010250, Csa18g038770, Csa19g032060, psbB
